3-phenylpropanoate degradation in Paraburkholderia ultramafica

Class: Aromatic compound metabolism. Proteins placed by automatic annotation (unreviewed entries).

Member: 3-(3-hydroxy-phenyl)propanoic acid hydroxylase (EC 1.14.13.127). Genes: mhpA_1 (LMG28614_00446, A0A6S7AZW0)
  3-(3-hydroxyphenyl)propanoate + NADH + O2 + H(+) = 3-(2,3-dihydroxyphenyl)propanoate + NAD(+) + H2O [RHEA:24785]
  (2E)-3-(3-hydroxyphenyl)prop-2-enoate + NADH + O2 + H(+) = (2E)-3-(2,3-dihydroxyphenyl)prop-2-enoate + NAD(+) + H2O [RHEA:27846]
Member: 3-carboxyethylcatechol 2,3-dioxygenase (EC 1.13.11.16). Genes: mhpB (LMG28614_00447, A0A6S7B4G5)
  (2E)-3-(2,3-dihydroxyphenyl)prop-2-enoate + O2 = (2Z,4E,7E)-2-hydroxy-6-oxonona-2,4,7-trienedioate + H(+) [RHEA:25054]
  3-(2,3-dihydroxyphenyl)propanoate + O2 = (2Z,4E)-2-hydroxy-6-oxonona-2,4-dienedioate + H(+) [RHEA:23840]
Member: 2-hydroxy-6-oxonona-2,4-dienedioate hydrolase (EC 3.7.1.14). Genes: mhpC_1 (LMG28614_00452, A0A6S7B2P2)
  (2Z,4E)-2-hydroxy-6-oxonona-2,4-dienedioate + H2O = (2Z)-2-hydroxypenta-2,4-dienoate + succinate + H(+) [RHEA:34187]
  (2Z,4E,7E)-2-hydroxy-6-oxonona-2,4,7-trienedioate + H2O = (2Z)-2-hydroxypenta-2,4-dienoate + fumarate + H(+) [RHEA:34191]
